Pathway: Homologous recombination - Thiopseudomonas alkaliphila
KEGG pathway pbb03440
Organism: Thiopseudomonas alkaliphila (Prokaryotes > Bacteria > other Gammaproteobacteria > Thiopseudomonas)
Genes are placed on KEGG's reference pathway by orthology. The organism may not use every step.
Class: Genetic Information Processing > Replication and repair

Genes
AKN87_10660: ssDNA exonuclease RecJ [K07462; EC 3.1.-.-]
AKN87_01665: single-stranded DNA-binding protein [K03111]
AKN87_07125: hypothetical protein [K03111]
AKN87_07540: single-stranded DNA-binding protein [K03111]
AKN87_09050: recombinase RecF [K03629]
AKN87_02620: hypothetical protein [K03584]
recR (AKN87_10955): recombination protein RecR [K06187]
AKN87_00265: recombinase RecA [K03553]
AKN87_10675: DNA polymerase I [K02335; EC 2.7.7.7]
AKN87_06400: ATP-dependent DNA helicase RuvA [K03550]
ruvB (AKN87_06395): ATP-dependent DNA helicase RuvB [K03551; EC 5.6.2.4]
AKN87_06405: crossover junction endodeoxyribonuclease RuvC [K01159; EC 3.1.21.10]
AKN87_07895: ATP-dependent DNA helicase RecG [K03655; EC 5.6.2.4]
AKN87_02500: hypothetical protein [K03582; EC 3.1.11.5]
AKN87_02495: exodeoxyribonuclease V subunit gamma [K03583; EC 3.1.11.5]
AKN87_02505: exodeoxyribonuclease V subunit alpha [K03581; EC 3.1.11.5]
AKN87_03230: DNA polymerase III subunit alpha [K02337; EC 2.7.7.7]
AKN87_09045: DNA polymerase III subunit beta [K02338; EC 2.7.7.7]
AKN87_10945: DNA polymerase III subunit gamma/tau [K02343; EC 2.7.7.7]
AKN87_00220: DNA polymerase III subunit delta [K02340; EC 2.7.7.7]
AKN87_00725: hypothetical protein [K02341; EC 2.7.7.7]
AKN87_00415: hypothetical protein [K02342; EC 2.7.7.7]
AKN87_01995: DNA polymerase III subunit epsilon [K02342; EC 2.7.7.7]
AKN87_10220: hypothetical protein [K02342; EC 2.7.7.7]
AKN87_01205: DNA polymerase III subunit chi [K02339; EC 2.7.7.7]
AKN87_04965: primosomal protein N' [K04066; EC 5.6.2.4]
